L-arabinose degradation via L-ribulose in Falseniella ignava CCUG 37419

Class: Carbohydrate degradation. Proteins placed by automatic annotation (unreviewed entries).

Sub-pathway: D-xylulose 5-phosphate from L-arabinose (bacterial route)
Step 2 of 3: ribulokinase (EC 2.7.1.16). Genes: araB (HMPREF9707_00987, K1LGP4)
  L-ribulose + ATP = L-ribulose 5-phosphate + ADP + H(+) [RHEA:22072]
  D-ribulose + ATP = D-ribulose 5-phosphate + ADP + H(+) [RHEA:17601]
